Gluconeogenesis in Anaerococcus nagyae

Class: Carbohydrate biosynthesis. Proteins placed by automatic annotation (unreviewed entries).

Member: fructose-bisphosphatase (EC 3.1.3.11). Genes: fbp (DXA39_07230, A0A3E2TGJ1)
  beta-D-fructose 1,6-bisphosphate + H2O = beta-D-fructose 6-phosphate + phosphate [RHEA:11064]
Member: glucose-6-phosphate isomerase (EC 5.3.1.9). Genes: pgi (DXA39_01585, A0A3E2TL62)
  alpha-D-glucose 6-phosphate = beta-D-fructose 6-phosphate [RHEA:11816]
Member: triose-phosphate isomerase (EC 5.3.1.1). Genes: tpiA (DXA39_04580, A0A3E2TID5)
  D-glyceraldehyde 3-phosphate = dihydroxyacetone phosphate [RHEA:18585]
Member: L-serine ammonia-lyase (EC 4.3.1.17). Genes: sdaAB (DXA39_08400, A0A3E2TFI6)
  L-serine = pyruvate + NH4(+) [RHEA:19169]
